EMBL GEMs Flavobacterium daejeonense DSM 17708: Nucleotide Salvage Pathway
Organism: Flavobacterium daejeonense DSM 17708
90 reactions and 43 genes.
The model file names no subsystems; reactions are grouped by the subsystem or pathway that their identifiers have in BiGG, VMH, KEGG or MetaCyc, so a group may be only a fragment of its pathway.

1. Adenylate kinase, EC 2.7.4.3
   AMP + ATP <=> 2 ADP  (cytosol)
   Genes: WP_026714666.1

2. Adentylate kinase (GTP), EC 2.7.4.4
   AMP + GTP <=> ADP + GDP  (cytosol)
   Genes: WP_026712996.1

3. Ap4A synthetase, EC 2.7.7
   2 ATP + H+ => P1,P4-Bis(5'-adenosyl) tetraphosphate + Diphosphate  (cytosol)
   Genes: WP_026713277.1

4. Ap4A hydrolase, EC 3.6.1.41
   P1,P4-Bis(5'-adenosyl) tetraphosphate + H2O => 2 ADP + 2 H+  (cytosol)

5. ATP amine hydrolysis (spontaneous), EC 3.5.4.18
   ATP + H+ + H2O => ITP + Ammonium  (cytosol)
   Genes: none (spontaneous)

6. Nucleoside-triphosphatase (ITP), EC 3.6.1.5
   H2O + ITP => H+ + IDP + Phosphate  (cytosol)
   Genes: WP_026715066.1

7. Nucleoside triphosphate pyrophosphorylase (itp), EC 3.6.1.8
   H2O + ITP => H+ + IMP + Diphosphate  (cytosol)
   Genes: WP_026713897.1 or WP_026714055.1

8. 5'-nucleotidase (IMP), EC 3.1.3.5
   H2O + IMP => Inosine + Phosphate  (cytosol)
   Genes: WP_026712781.1

9. Purine-nucleoside phosphorylase (Inosine), EC 2.4.2.15
   Inosine + Phosphate <=> Hypoxanthine + Alpha-D-Ribose 1-phosphate  (cytosol)
   Genes: WP_026713160.1

10. Hypoxanthine phosphoribosyltransferase (Hypoxanthine), EC 2.4.2.8
   Hypoxanthine + 5-Phospho-alpha-D-ribose 1-diphosphate => IMP + Diphosphate  (cytosol)
   Genes: WP_026714667.1

11. Purine-nucleoside phosphorylase (Deoxyinosine), EC 2.4.2.4
   Deoxyinosine + Phosphate <=> 2-Deoxy-D-ribose 1-phosphate + Hypoxanthine  (cytosol)
   Genes: WP_026713160.1

12. Deoxyuridine phosphorylase, EC 2.4.2.4
   Deoxyuridine + Phosphate <=> 2-Deoxy-D-ribose 1-phosphate + Uracil  (cytosol)
   Genes: WP_026713160.1

13. Purine-nucleoside phosphorylase (Deoxyadenosine), EC 2.4.2.1
   Deoxyadenosine + Phosphate <=> 2-Deoxy-D-ribose 1-phosphate + Adenine  (cytosol)
   Genes: WP_026713160.1

14. Purine-nucleoside phosphorylase (Deoxyguanosine), EC 2.4.2.4
   Deoxyguanosine + Phosphate <=> 2-Deoxy-D-ribose 1-phosphate + Guanine  (cytosol)
   Genes: WP_026713160.1

15. Guanine phosphoribosyltransferase, EC 2.4.2.8
   Guanine + 5-Phospho-alpha-D-ribose 1-diphosphate => GMP + Diphosphate  (cytosol)
   Genes: WP_026714667.1 or WP_026714857.1

16. Guanylate kinase (GMP:ATP), EC 2.7.4.8
   ATP + GMP <=> ADP + GDP  (cytosol)
   Genes: WP_026712996.1

17. 5'-nucleotidase (GMP), EC 3.1.3.5
   GMP + H2O => Guanosine + Phosphate  (cytosol)
   Genes: WP_026712781.1

18. Purine-nucleoside phosphorylase (Guanosine), EC 2.4.2.15
   Guanosine + Phosphate <=> Guanine + Alpha-D-Ribose 1-phosphate  (cytosol)
   Genes: WP_026713160.1

19. Purine-nucleoside phosphorylase (Adenosine), EC 2.4.2.1
   Adenosine + Phosphate <=> Adenine + Alpha-D-Ribose 1-phosphate  (cytosol)
   Genes: WP_026713160.1

20. Adenine phosphoribosyltransferase, EC 2.4.2.8
   Adenine + 5-Phospho-alpha-D-ribose 1-diphosphate => AMP + Diphosphate  (cytosol)
   Genes: WP_026714857.1

21. Purine-nucleoside phosphorylase (Xanthosine), EC 2.4.2.1
   Phosphate + Xanthosine <=> Alpha-D-Ribose 1-phosphate + Xanthine  (cytosol)
   Genes: WP_026713160.1

22. Pyrimidine-nucleoside phosphorylase (uracil), EC 2.4.2.3
   Phosphate + Uridine <=> Alpha-D-Ribose 1-phosphate + Uracil  (cytosol)
   Genes: WP_026713678.1

23. Uracil phosphoribosyltransferase, EC 2.4.2.9
   5-Phospho-alpha-D-ribose 1-diphosphate + Uracil => Diphosphate + UMP  (cytosol)
   Genes: WP_026712849.1 or WP_026713225.1 or WP_026713807.1

24. 5'-nucleotidase (UMP), EC 3.1.3.5
   H2O + UMP => Phosphate + Uridine  (cytosol)
   Genes: WP_026712781.1 or WP_026714659.1

25. Uridine kinase  ATPUridine, EC 2.7.1.48
   ATP + Uridine => ADP + H+ + UMP  (cytosol)
   Genes: WP_026713318.1

26. UMP kinase, EC 2.7.4.4
   ATP + UMP <=> ADP + UDP  (cytosol)
   Genes: WP_026714337.1 or WP_026715405.1 or WP_026715485.1

27. Uridine kinase (GTP:Uridine), EC 2.7.1.48
   GTP + Uridine => GDP + H+ + UMP  (cytosol)
   Genes: WP_026713318.1

28. Cytosine deaminase, EC 3.5.4.1
   Cytosine + H+ + H2O => Ammonium + Uracil  (cytosol)
   Genes: WP_026715524.1

29. Cytidylate kinase (CMP), EC 2.7.4.25
   ATP + CMP <=> ADP + CDP  (cytosol)
   Genes: WP_026714337.1 or WP_026715405.1 or WP_026715485.1

30. Nucleoside-diphosphate kinase (ATP:CDP), EC 2.7.4.6
   ATP + CDP <=> ADP + CTP  (cytosol)
   Genes: WP_026714112.1

31. Nucleoside-triphosphatase (CTP), EC 3.6.1.5
   CTP + H2O => CDP + H+ + Phosphate  (cytosol)
   Genes: WP_026715066.1

32. Pyruvate kinase(4), EC 2.7.1.40
   CDP + H+ + Phosphoenolpyruvate => CTP + Pyruvate  (cytosol)
   Genes: WP_081810576.1

33. Nucleoside triphosphate pyrophosphorylase (ctp), EC 3.6.1.8
   CTP + H2O => CMP + H+ + Diphosphate  (cytosol)
   Genes: WP_026713897.1

34. Ribonucleoside triphosphate reductase  CTP, EC 1.17.4.2
   CTP + Reduced thioredoxin => DCTP + H2O + Oxidized thioredoxin  (cytosol)
   Genes: WP_026713264.1

35. DCTP deaminase, EC 3.5.4.13
   DCTP + H+ + H2O => DUTP + Ammonium  (cytosol)
   Genes: WP_026714187.1

36. DUTP diphosphatase, EC 3.6.1.23
   DUTP + H2O => DUMP + H+ + Diphosphate  (cytosol)
   Genes: WP_026712870.1

37. 5'-nucleotidase (dUMP), EC 3.1.3.89
   DUMP + H2O => Deoxyuridine + Phosphate  (cytosol)
   Genes: WP_026712781.1 or WP_026714659.1

38. Deoxyuridine kinase (ATP:Deoxyuridine), EC 2.7.1.21
   ATP + Deoxyuridine => ADP + DUMP + H+  (cytosol)
   Genes: WP_026715393.1

39. Thymidylate synthase, EC 2.1.1.45
   DUMP + 5,10-Methylenetetrahydrofolate => 7,8-Dihydrofolate + DTMP  (cytosol)
   Genes: WP_026712815.1 or WP_026713022.1

40. DTMP kinase, EC 2.7.4.9
   ATP + DTMP <=> ADP + DTDP  (cytosol)

41. Nucleoside-diphosphate kinase (ATP:dTDP), EC 2.7.4.6
   ATP + DTDP <=> ADP + DTTP  (cytosol)
   Genes: WP_026714112.1

42. Nucleoside triphosphate pyrophosphorylase (dttp), EC 3.6.1.19
   DTTP + H2O => DTMP + H+ + Diphosphate  (cytosol)
   Genes: WP_026713897.1

43. 5'-nucleotidase (dTMP), EC 3.1.3.89
   DTMP + H2O => Phosphate + Thymidine  (cytosol)
   Genes: WP_026712781.1 or WP_026714659.1

44. Thymidine kinase (ATP:thymidine), EC 2.7.1.21
   ATP + Thymidine => ADP + DTMP + H+  (cytosol)
   Genes: WP_026715393.1

45. Uridylate kinase (dUMP), EC 2.7.4.9
   ATP + DUMP <=> ADP + DUDP  (cytosol)
   Genes: WP_026715485.1

46. Nucleoside-diphosphate kinase (ATP:dUDP), EC 2.7.4.6
   ATP + DUDP <=> ADP + DUTP  (cytosol)
   Genes: WP_026714112.1

47. Nucleoside-diphosphate kinase (ATP:dCDP), EC 2.7.4.6
   ATP + DCDP <=> ADP + DCTP  (cytosol)
   Genes: WP_026714112.1

48. Nucleoside triphosphate pyrophosphorylase (dctp), EC 3.6.1.65
   DCTP + H2O => DCMP + H+ + Diphosphate  (cytosol)
   Genes: WP_026713897.1

49. Cytidylate kinase (dCMP), EC 2.7.4.25
   ATP + DCMP <=> ADP + DCDP  (cytosol)
   Genes: WP_026715405.1 or WP_026715485.1

50. 5'-nucleotidase (dCMP), EC 3.1.3.89
   DCMP + H2O => Deoxycytidine + Phosphate  (cytosol)
   Genes: WP_026712781.1

51. Deoxycytidine deaminase, EC 3.5.4.5
   Deoxycytidine + H+ + H2O => Deoxyuridine + Ammonium  (cytosol)
   Genes: WP_026714694.1

52. Ribonucleoside-diphosphate reductase (CDP), EC 1.17.4.1
   CDP + Reduced thioredoxin => DCDP + H2O + Oxidized thioredoxin  (cytosol)
   Genes: WP_026712447.1 or (WP_026715454.1 and WP_026715455.1)

53. Diguanylate cyclase
   2 GTP => 2 Diphosphate + Cyclic diguanosine monophosphate  (cytosol)
   Genes: WP_026713335.1 or WP_026713935.1 or WP_026714027.1 or WP_026715022.1 or WP_035141858.1 or WP_051590640.1

54. GTP amine hydrolysis (spontaneous)
   GTP + H+ + H2O => Ammonium + XTP  (cytosol)
   Genes: none (spontaneous)

55. Nucleoside triphosphate pyrophosphorylase (xtp), EC 3.6.1.66
   H2O + XTP => H+ + Diphosphate + Xanthosine 5'-phosphate  (cytosol)
   Genes: WP_026714055.1

56. 5'-nucleotidase (XMP), EC 3.1.3.5
   H2O + Xanthosine 5'-phosphate => Phosphate + Xanthosine  (cytosol)
   Genes: WP_026712781.1

57. Linear diguanylate phosphodiesterase
   H2O + 5-Phosphoguanylyl(3->5)guanosine => 2 GMP + H+  (cytosol)

58. Nucleoside-diphosphate kinase (ATP:GDP), EC 2.7.4.6
   ATP + GDP <=> ADP + GTP  (cytosol)
   Genes: WP_026714112.1

59. Nucleoside-diphosphate kinase (ATP:UDP), EC 2.7.4.6
   ATP + UDP <=> ADP + UTP  (cytosol)
   Genes: WP_026714112.1

60. Nucleoside triphosphate pyrophosphorylase (utp), EC 3.6.1.8
   H2O + UTP => H+ + Diphosphate + UMP  (cytosol)
   Genes: WP_026713897.1

61. Ribonucleoside triphosphate reductase  UTP, EC 1.17.4.2
   Reduced thioredoxin + UTP => DUTP + H2O + Oxidized thioredoxin  (cytosol)
   Genes: WP_026713264.1

62. Nicotinate-nucleotide adenylyltransferase, EC 2.7.7.18
   ATP + H+ + Nicotinate D-ribonucleotide <=> Deamino-NAD+ + Diphosphate  (cytosol)
   Genes: WP_026712995.1

63. 5'-nucleotidase (CMP), EC 3.1.3.91
   CMP + H2O => Cytidine + Phosphate  (cytosol)
   Genes: WP_026712781.1

64. Cytidine deaminase, EC 3.5.4.5
   Cytidine + H+ + H2O => Ammonium + Uridine  (cytosol)
   Genes: WP_026714694.1

65. ATP:cytidine 5'-phosphotransferase, EC 2.7.1.48
   ATP + Cytidine => ADP + CMP + H+  (cytosol)
   Genes: WP_026713318.1

66. Cytidine kinase (GTP), EC 2.7.1.48
   Cytidine + GTP => CMP + GDP + H+  (cytosol)
   Genes: WP_026713318.1

67. 5'-nucleotidase (AMP), EC 3.1.3.5
   AMP + H2O => Adenosine + Phosphate  (cytosol)
   Genes: WP_026712781.1

68. Adenosine kinase, EC 2.7.1.74
   Adenosine + ATP => ADP + AMP + H+  (cytosol)
   Genes: WP_026712822.1 or WP_026714804.1

69. Nucleoside-triphosphatase (GTP), EC 3.6.5.6
   GTP + H2O => GDP + H+ + Phosphate  (cytosol)
   Genes: WP_026715066.1

70. Nucleoside triphosphate pyrophosphorylase (gtp), EC 3.6.1.8
   GTP + H2O => GMP + H+ + Diphosphate  (cytosol)
   Genes: WP_026713897.1

71. Nucleoside triphosphate pyrophosphorylase (atp), EC 3.6.1.8
   ATP + H2O => AMP + H+ + Diphosphate  (cytosol)
   Genes: WP_026713897.1

72. Pyruvate kinase(2), EC 2.7.1.40
   H+ + Phosphoenolpyruvate + UDP => Pyruvate + UTP  (cytosol)
   Genes: WP_081810576.1

73. Pyruvate kinase(3), EC 2.7.1.40
   GDP + H+ + Phosphoenolpyruvate => GTP + Pyruvate  (cytosol)
   Genes: WP_081810576.1

74. Ribonucleoside-diphosphate reductase (ADP), EC 1.17.4.1
   ADP + Reduced thioredoxin => DADP + H2O + Oxidized thioredoxin  (cytosol)
   Genes: WP_026712447.1 or (WP_026715454.1 and WP_026715455.1)

75. Deoxyadenylate kinase, EC 2.7.4.3
   ATP + DAMP <=> ADP + DADP  (cytosol)
   Genes: WP_026713911.1 or WP_026714666.1

76. Nucleoside-diphosphate kinase (ATP:dADP), EC 2.7.4.6
   ATP + DADP <=> ADP + DATP  (cytosol)
   Genes: WP_026714112.1

77. DATP amine hydrolysis (spontaneous)
   DATP + H+ + H2O => DITP + Ammonium  (cytosol)
   Genes: none (spontaneous)

78. Nucleoside triphosphate pyrophosphorylase (ditp), EC 3.6.1.66
   DITP + H2O => DIMP + H+ + Diphosphate  (cytosol)
   Genes: WP_026713897.1 or WP_026714055.1

79. 5'-nucleotidase (dIMP)
   DIMP + H2O => Deoxyinosine + Phosphate  (cytosol)

80. Nucleoside triphosphate pyrophosphorylase (datp), EC 3.6.1.19
   DATP + H2O => DAMP + H+ + Diphosphate  (cytosol)
   Genes: WP_026713897.1

81. 5'-nucleotidase (dAMP), EC 3.1.3.89
   DAMP + H2O => Deoxyadenosine + Phosphate  (cytosol)
   Genes: WP_026712781.1

82. Ribonucleoside-diphosphate reductase (GDP), EC 1.17.4.1
   GDP + Reduced thioredoxin => DGDP + H2O + Oxidized thioredoxin  (cytosol)
   Genes: WP_026712447.1 or (WP_026715454.1 and WP_026715455.1)

83. Deoxyguanylate kinase (dGMP:ATP), EC 2.7.4.8
   ATP + DGMP <=> ADP + DGDP  (cytosol)
   Genes: WP_026712996.1

84. Nucleoside-diphosphate kinase (ATP:dGDP), EC 2.7.4.6
   ATP + DGDP <=> ADP + DGTP  (cytosol)
   Genes: WP_026714112.1

85. Nucleoside triphosphate pyrophosphorylase (dgtp), EC 3.6.1.19
   DGTP + H2O => DGMP + H+ + Diphosphate  (cytosol)
   Genes: WP_026713897.1

86. 5'-nucleotidase (dGMP), EC 3.1.3.89
   DGMP + H2O => Deoxyguanosine + Phosphate  (cytosol)
   Genes: WP_026712781.1

87. Nucleoside triphosphate tripolyhydrolase, EC 3.1.5.1
   DGTP + H2O => Deoxyguanosine + Inorganic triphosphate  (cytosol)
   Genes: WP_026715521.1

88. Ribonucleoside-diphosphate reductase (UDP), EC 1.17.4.1
   Reduced thioredoxin + UDP => DUDP + H2O + Oxidized thioredoxin  (cytosol)
   Genes: WP_026712447.1 or (WP_026715454.1 and WP_026715455.1)

89. Ribonucleoside triphosphate reductase  ATP, EC 1.17.4.2
   ATP + Reduced thioredoxin => DATP + H2O + Oxidized thioredoxin  (cytosol)
   Genes: WP_026713264.1

90. Ribonucleoside triphosphate reductase  GTP, EC 1.17.4.2
   GTP + Reduced thioredoxin => DGTP + H2O + Oxidized thioredoxin  (cytosol)
   Genes: WP_026713264.1